One subsystem of phaeogem Chrysoparadoxa australica, a genome-scale metabolic model of Chrysoparadoxa australica: 10 reactions and 47 genes.

reaction | equation | compartment | EC | gene rule | PMID
2-Phospho-D-glycerate hydro-lyase | 2-phospho-D-glycerate <=> phosphoenolpyruvate + H2O | cytosol | - | (C_australica_Contig_95_10_1) or (C_australica_Contig_226_6_1) or (C_australica_Contig_1016_1_1) or (C_australica_Contig_8211_1_1) or (C_australica_Contig_226_5_1 and C_australica_Contig_226_6_1) or (C_australica_Contig_226_5_1) or (C_australica_Contig_8211_1_1 and C_australica_Contig_95_10_1) | -
ATP:pyruvate O2-phosphotransferase | H+ + phosphoenolpyruvate + ADP => pyruvate + ATP | cytosol | - | (C_australica_Contig_839_1_2) or (C_australica_Contig_722_1_2) or (C_australica_Contig_830_5_1) or (C_australica_Contig_1066_1_1) or (C_australica_Contig_13978_1_1) or (C_australica_Contig_2410_1_1) or (C_australica_Contig_877_8_1) | -
2-Phospho-D-glycerate 2,3-phosphomutase | 2-phospho-D-glycerate <=> 3-phospho-D-glycerate | cytosol | - | (C_australica_Contig_4505_1_1) or (C_australica_Contig_1574_2_1) or (C_australica_Contig_845_6_1) or (C_australica_Contig_4409_1_1) or (C_australica_Contig_7884_1_1) or (C_australica_Contig_80_15_3) or (C_australica_Contig_259_5_1) or (C_australica_Contig_1013_1_3) or (C_australica_Contig_368_8_1) or (C_australica_Contig_213_12_2) or (C_australica_Contig_3270_2_1) or (C_australica_Contig_5922_1_1) | -
Sedoheptulose-7-phosphate:D-glyceraldehyde-3-phosphate | D-sedoheptulose 7-phosphate + D-glyceraldehyde 3-phosphate <=> D-ribose 5-phosphate + D-xylulose 5-phosphate | cytosol | - | (C_australica_Contig_182_20_1) or (C_australica_Contig_71_2_1) or (C_australica_Contig_145_10_2) or (C_australica_Contig_319_9_2) or (C_australica_Contig_11121_1_1) or (C_australica_Contig_380_7_1) or (C_australica_Contig_71_2_1 and C_australica_Contig_5826_1_1 and C_australica_Contig_5160_1_1 and C_australica_Contig_11121_1_1) or (C_australica_Contig_11273_1_1) | -
D-Ribose-5-phosphate ketol-isomerase | D-ribose 5-phosphate <=> D-ribulose 5-phosphate | cytosol | - | (C_australica_Contig_1510_2_1) or (C_australica_Contig_257_9_1) or (C_australica_Contig_10532_1_1) or (C_australica_Contig_480_2_1) | -
ATP:D-ribulose-5-phosphate 1-phosphotransferase | D-ribulose 5-phosphate + ATP <=> H+ + D-ribulose-1,5-bisphosphate + ADP | cytosol | - | C_australica_Contig_465_15_1 | -
D-Ribulose 1,5-bisphosphate carboxy-lyase (dimerizing) | D-ribulose-1,5-bisphosphate + CO2 + H2O => 2 3-phospho-D-glycerate + 2 H+ | cytosol | - | C_australica_Contig_244_18_1 | -
D-Ribulose-5-phosphate 3-epimerase | D-ribulose 5-phosphate <=> D-xylulose 5-phosphate | cytosol | - | (C_australica_Contig_489_16_1) or (C_australica_Contig_11_20_1) or (C_australica_Contig_17192_1_1) or (C_australica_Contig_4756_2_1 and C_australica_Contig_11_20_1) or (C_australica_Contig_10522_1_1) | -
D-Fructose 6-phosphate:D-glyceraldehyde-3-phosphate glycolaldehyde transferase | D-erythrose 4-phosphate + D-xylulose 5-phosphate <=> β-D-fructofuranose 6-phosphate + D-glyceraldehyde 3-phosphate | cytosol | - | (C_australica_Contig_182_20_1) or (C_australica_Contig_71_2_1) or (C_australica_Contig_145_10_2) or (C_australica_Contig_319_9_2) or (C_australica_Contig_380_7_1) or (C_australica_Contig_71_2_1 and C_australica_Contig_5826_1_1 and C_australica_Contig_5160_1_1 and C_australica_Contig_11121_1_1) or (C_australica_Contig_11121_1_1) or (C_australica_Contig_11273_1_1) | -
Sedoheptulose-7-phosphate:D-glyceraldehyde-3-phosphate | D-sedoheptulose 7-phosphate + D-glyceraldehyde 3-phosphate <=> β-D-fructofuranose 6-phosphate + D-erythrose 4-phosphate | cytosol | - | (C_australica_Contig_2768_1_1) or (C_australica_Contig_20626_1_1) or (C_australica_Contig_906_4_2) | -

Genes: C_australica_Contig_182_20_1, C_australica_Contig_71_2_1, C_australica_Contig_145_10_2, C_australica_Contig_319_9_2, C_australica_Contig_11121_1_1, C_australica_Contig_380_7_1, C_australica_Contig_5826_1_1, C_australica_Contig_5160_1_1, C_australica_Contig_11273_1_1, C_australica_Contig_95_10_1, C_australica_Contig_226_6_1, C_australica_Contig_1016_1_1, C_australica_Contig_8211_1_1, C_australica_Contig_226_5_1, C_australica_Contig_4505_1_1, C_australica_Contig_1574_2_1, C_australica_Contig_845_6_1, C_australica_Contig_4409_1_1, C_australica_Contig_7884_1_1, C_australica_Contig_80_15_3, C_australica_Contig_259_5_1, C_australica_Contig_1013_1_3, C_australica_Contig_368_8_1, C_australica_Contig_213_12_2, C_australica_Contig_3270_2_1, C_australica_Contig_5922_1_1, C_australica_Contig_839_1_2, C_australica_Contig_722_1_2, C_australica_Contig_830_5_1, C_australica_Contig_1066_1_1, C_australica_Contig_13978_1_1, C_australica_Contig_2410_1_1, C_australica_Contig_877_8_1, C_australica_Contig_465_15_1, C_australica_Contig_1510_2_1, C_australica_Contig_257_9_1, C_australica_Contig_10532_1_1, C_australica_Contig_480_2_1, C_australica_Contig_244_18_1, C_australica_Contig_489_16_1, C_australica_Contig_11_20_1, C_australica_Contig_17192_1_1, C_australica_Contig_4756_2_1, C_australica_Contig_10522_1_1, C_australica_Contig_2768_1_1, C_australica_Contig_20626_1_1, C_australica_Contig_906_4_2

Subsystem: Rubisco shunt